L-homocysteine biosynthesis in Thermoflavimicrobium daqui

Class: Amino-acid biosynthesis. Proteins placed by automatic annotation (unreviewed entries).

Sub-pathway: L-homocysteine from S-adenosyl-L-homocysteine
Step 1 of 1: adenosylhomocysteinase (EC 3.13.2.1). Genes: ahcY (DL897_08055, A0A364K6S3)
  S-adenosyl-L-homocysteine + H2O = L-homocysteine + adenosine [RHEA:21708]
